# Valine, leucine and isoleucine biosynthesis - Cardiobacterium hominis
KEGG pathway chj00290
Organism: Cardiobacterium hominis (Prokaryotes > Bacteria > other Gammaproteobacteria > Cardiobacterium)
The steps and any description are KEGG's general ones. This genome's genes are matched to them by orthology.
Only part of this genome's gene assignments is listed here.
Class: Metabolism > Amino acid metabolism

Valine/isoleucine biosynthesis, pyruvate => valine / 2-oxobutanoate => isoleucine (module M00019, complete in this genome):
(1) Pyruvate => (S)-2-Acetolactate. (S)-2-Acetolactate + CO2 <=> 2 Pyruvate (R00226, EC 2.2.1.6). Catalysed by acetolactate synthase I/II/III large subunit: ilvI (NCTC10426_02155); acetolactate synthase I/III small subunit: ilvH (NCTC10426_02156).
(2) (S)-2-Acetolactate <=> 3-Hydroxy-3-methyl-2-oxobutanoic acid (R05071, EC 1.1.1.86). Catalysed by ketol-acid reductoisomerase: ilvC (NCTC10426_02158).
(3) 3-Hydroxy-3-methyl-2-oxobutanoic acid <=> (R)-2,3-Dihydroxy-3-methylbutanoate. (R)-2,3-Dihydroxy-3-methylbutanoate + NADP+ <=> 3-Hydroxy-3-methyl-2-oxobutanoic acid + NADPH + H+ (R04440, EC 1.1.1.86). Catalysed by ketol-acid reductoisomerase: ilvC.
- Alternative to steps 2-3: (S)-2-Acetolactate => (R)-2,3-Dihydroxy-3-methylbutanoate. (R)-2,3-Dihydroxy-3-methylbutanoate + NADP+ <=> (S)-2-Acetolactate + NADPH + H+ (R04439, EC 1.1.1.86). Catalysed by ketol-acid reductoisomerase: ilvC.
(4) (R)-2,3-Dihydroxy-3-methylbutanoate => 3-Methyl-2-oxobutanoic acid. (R)-2,3-Dihydroxy-3-methylbutanoate <=> 3-Methyl-2-oxobutanoic acid + H2O (R04441, EC 4.2.1.9). Catalysed by dihydroxy-acid dehydratase: ilvD (NCTC10426_00196).
(5) 3-Methyl-2-oxobutanoic acid => L-Valine. L-Valine + 2-Oxoglutarate <=> 3-Methyl-2-oxobutanoic acid + L-Glutamate (R01214, EC 2.6.1.42). Catalysed by branched-chain amino acid aminotransferase: ilvE (NCTC10426_01843).
(6) New starting compound: 2-Oxobutanoate => (S)-2-Aceto-2-hydroxybutanoate. Pyruvate + 2-Oxobutanoate <=> (S)-2-Aceto-2-hydroxybutanoate + CO2 (R08648, EC 2.2.1.6). Catalysed by acetolactate synthase I/II/III large subunit: ilvI; acetolactate synthase I/III small subunit: ilvH.
(7) (S)-2-Aceto-2-hydroxybutanoate <=> (R)-3-Hydroxy-3-methyl-2-oxopentanoate (R05069, EC 1.1.1.86). Catalysed by ketol-acid reductoisomerase: ilvC.
(8) (R)-3-Hydroxy-3-methyl-2-oxopentanoate <=> (R)-2,3-Dihydroxy-3-methylpentanoate. (R)-2,3-Dihydroxy-3-methylpentanoate + NADP+ <=> (R)-3-Hydroxy-3-methyl-2-oxopentanoate + NADPH + H+ (R05068, EC 1.1.1.86). Catalysed by ketol-acid reductoisomerase: ilvC.
(9) (R)-2,3-Dihydroxy-3-methylpentanoate => (S)-3-Methyl-2-oxopentanoic acid. (R)-2,3-Dihydroxy-3-methylpentanoate <=> (S)-3-Methyl-2-oxopentanoic acid + H2O (R05070, EC 4.2.1.9). Catalysed by dihydroxy-acid dehydratase: ilvD.
(10) (S)-3-Methyl-2-oxopentanoic acid => L-Isoleucine. L-Isoleucine + 2-Oxoglutarate <=> (S)-3-Methyl-2-oxopentanoic acid + L-Glutamate (R02199, EC 2.6.1.42). Catalysed by branched-chain amino acid aminotransferase: ilvE.

Leucine biosynthesis, 2-oxoisovalerate => 2-oxoisocaproate (module M00432, complete in this genome):
(1) 3-Methyl-2-oxobutanoic acid + Acetyl-CoA => alpha-Isopropylmalate. alpha-Isopropylmalate + CoA <=> Acetyl-CoA + 3-Methyl-2-oxobutanoic acid + H2O (R01213, EC 2.3.3.13). Catalysed by 2-isopropylmalate synthase: leuA (NCTC10426_01090).
(2) alpha-Isopropylmalate <=> (2R,3S)-3-Isopropylmalate. alpha-Isopropylmalate <=> 2-Isopropylmaleate + H2O (R03968, EC 4.2.1.33). Catalysed by 3-isopropylmalate/(R)-2-methylmalate dehydratase large subunit: leuC (NCTC10426_01767); 3-isopropylmalate/(R)-2-methylmalate dehydratase small subunit: leuD1 (NCTC10426_01766). Then: (2R,3S)-3-Isopropylmalate <=> 2-Isopropylmaleate + H2O (R04001, EC 4.2.1.33). Catalysed by 3-isopropylmalate/(R)-2-methylmalate dehydratase large subunit: leuC; 3-isopropylmalate/(R)-2-methylmalate dehydratase small subunit: leuD1.
(3) (2R,3S)-3-Isopropylmalate => 4-Methyl-2-oxopentanoate. (2R,3S)-3-Isopropylmalate + NAD+ <=> (2S)-2-Isopropyl-3-oxosuccinate + NADH + H+ (R04426, EC 1.1.1.85). Catalysed by 3-isopropylmalate dehydrogenase: leuB (NCTC10426_01765). Then: 4-Methyl-2-oxopentanoate + CO2 <=> (2S)-2-Isopropyl-3-oxosuccinate (R01652). Non-enzymatic.

Isoleucine biosynthesis, pyruvate => 2-oxobutanoate (module M00535, partly present):
(1) Pyruvate => (R)-2-Methylmalate. Reaction R07399.
(2) (R)-2-Methylmalate => 2-Methylmaleate. (R)-2-Methylmalate <=> 2-Methylmaleate + H2O (R03896, EC 4.2.1.35). Catalysed by 3-isopropylmalate/(R)-2-methylmalate dehydratase large subunit: leuC; 3-isopropylmalate/(R)-2-methylmalate dehydratase small subunit: leuD1.
(3) 2-Methylmaleate => D-erythro-3-Methylmalate. 2-Methylmaleate + H2O <=> D-erythro-3-Methylmalate (R03898, EC 4.2.1.35). Catalysed by 3-isopropylmalate/(R)-2-methylmalate dehydratase large subunit: leuC; 3-isopropylmalate/(R)-2-methylmalate dehydratase small subunit: leuD1.
(4) D-erythro-3-Methylmalate => 2-Oxobutanoate. 2-Oxobutanoate + CO2 + NADH + H+ <=> D-erythro-3-Methylmalate + NAD+ (R00994, EC 1.1.1.85). Catalysed by 3-isopropylmalate dehydrogenase: leuB.

Further reactions:
- L-Threonine => 2-Oxobutanoate. L-Threonine <=> 2-Oxobutanoate + Ammonia (R00996, EC 4.3.1.19). Catalysed by threonine dehydratase: ilvA (NCTC10426_00797).
- 3-Methyl-2-oxobutanoic acid <=> L-Valine. L-Valine + Pyruvate <=> 3-Methyl-2-oxobutanoic acid + L-Alanine (R01215, EC 2.6.1.66). Catalysed by alanine-synthesizing transaminase: NCTC10426_00354.
- L-Leucine <=> 4-Methyl-2-oxopentanoate. L-Leucine + 2-Oxoglutarate <=> 4-Methyl-2-oxopentanoate + L-Glutamate (R01090, EC 2.6.1.42). Catalysed by branched-chain amino acid aminotransferase: ilvE.

Modules complete in this genome:
- Valine/isoleucine biosynthesis, pyruvate => valine / 2-oxobutanoate => isoleucine (M00019)
- Isoleucine biosynthesis, threonine => 2-oxobutanoate => isoleucine (M00570)
- Leucine biosynthesis, 2-oxoisovalerate => 2-oxoisocaproate (M00432)
